Organism: Mesoplasma lactucae ATCC 49193. Proteins placed by automatic annotation (unreviewed entries).

Member: glucose-6-phosphate isomerase (EC 5.3.1.9). Genes: pgi (CP520_01955, A0A291IS47)
  alpha-D-glucose 6-phosphate = beta-D-fructose 6-phosphate [RHEA:11816]
Member: triose-phosphate isomerase (EC 5.3.1.1). Genes: tpiA (CP520_02425, A0A291ISC4)
  D-glyceraldehyde 3-phosphate = dihydroxyacetone phosphate [RHEA:18585]

Pathway: gluconeogenesis (carbohydrate biosynthesis) in Mesoplasma lactucae ATCC 49193.
